Organism: Actinocrispum wychmicini. Proteins placed by automatic annotation (unreviewed entries).

Sub-pathway: dUMP from dCTP
Step 1 of 1: dCTP deaminase (dUMP-forming) (EC 3.5.4.30). Genes: dcd (EV192_101589, A0A4R2KE60)
  dCTP + 2 H2O = dUMP + NH4(+) + diphosphate [RHEA:19205]

Sub-pathway: dUMP from dCTP (dUTP route)
Step 2 of 2: dUTP diphosphatase (EC 3.6.1.23). Genes: dut (EV192_112244, A0A4R2J593)
  dUTP + H2O = dUMP + diphosphate + H(+) [RHEA:10248]

Pathway: dUMP biosynthesis (pyrimidine metabolism) in Actinocrispum wychmicini.
